Vancomycin resistance - Alicyclobacillus cycloheptanicus
KEGG pathway acyc01502
Organism: Alicyclobacillus cycloheptanicus (Prokaryotes > Bacteria > Bacilli > Alicyclobacillus)
The steps and any description are KEGG's general ones. This genome's genes are matched to them by orthology.
Class: Human Diseases > Drug resistance: antimicrobial

[Genes]
- JI721_08180: D-alanine--D-alanine ligase [K01921; EC 6.3.2.4]
- alr (JI721_04280): alanine racemase [K01775; EC 5.1.1.1]
- alr (JI721_09595): alanine racemase [K01775; EC 5.1.1.1]
- JI721_08175: UDP-N-acetylmuramoyl-tripeptide--D-alanyl-D-alanine ligase [K01929; EC 6.3.2.10]
- JI721_01040: phospho-N-acetylmuramoyl-pentapeptide-transferase [K01000; EC 2.7.8.13]
- murG (JI721_01025): undecaprenyldiphospho-muramoylpentapeptide beta-N-acetylglucosaminyltransferase [K02563; EC 2.4.1.227]
